MapMan bin: Protein homeostasis > ubiquitin-proteasome system > membrane-associated protein degradation > ER-associated protein degradation (ERAD)
Species: Chara braunii
Database: MapMan bin assignment (PLAZA 5.0)
Identifier: 19.2.4.2
Parent bin: Protein homeostasis > ubiquitin-proteasome system > membrane-associated protein degradation
Child terms with annotated genes: Protein homeostasis > ubiquitin-proteasome system > membrane-associated protein degradation > ER-associated protein degradation (ERAD) > HRD1 E3 ubiquitin ligase complex (8); Protein homeostasis > ubiquitin-proteasome system > membrane-associated protein degradation > ER-associated protein degradation (ERAD) > substrate extraction (2); Protein homeostasis > ubiquitin-proteasome system > membrane-associated protein degradation > ER-associated protein degradation (ERAD) > substrate processing (3); Protein homeostasis > ubiquitin-proteasome system > membrane-associated protein degradation > ER-associated protein degradation (ERAD) > delivery to proteasome (4)

Protein homeostasis > ubiquitin-proteasome system > membrane-associated protein degradation > ER-associated protein degradation (ERAD) > HRD1 E3 ubiquitin ligase complex (8):
CBR_g21216, CBR_g927, CBR_g926, CBR_g928, CBR_g52634, CBR_g40334, CBR_g8650, CBR_g45403

Protein homeostasis > ubiquitin-proteasome system > membrane-associated protein degradation > ER-associated protein degradation (ERAD) > substrate extraction (2):
CBR_g48427, CBR_g50024

Protein homeostasis > ubiquitin-proteasome system > membrane-associated protein degradation > ER-associated protein degradation (ERAD) > substrate processing (3):
CBR_g12108, CBR_g24445, CBR_g7957

Protein homeostasis > ubiquitin-proteasome system > membrane-associated protein degradation > ER-associated protein degradation (ERAD) > delivery to proteasome (4):
CBR_g54797, CBR_g31527, CBR_g20362, CBR_g36902
